MapMan bin: Multi-process regulation > phosphatidylinositol and inositol phosphate system > degradation > 5-phosphatase activities
Species: Salvia bowleyana
Database: MapMan bin assignment (PLAZA 5.0)
Identifier: 27.5.2.4
Parent bin: Multi-process regulation > phosphatidylinositol and inositol phosphate system > degradation
Child terms with annotated genes: Multi-process regulation > phosphatidylinositol and inositol phosphate system > degradation > 5-phosphatase activities > type-I inositol-polyphosphate 5-phosphatase (8); Multi-process regulation > phosphatidylinositol and inositol phosphate system > degradation > 5-phosphatase activities > type-II inositol-polyphosphate 5-phosphatase (2)

Multi-process regulation > phosphatidylinositol and inositol phosphate system > degradation > 5-phosphatase activities > type-I inositol-polyphosphate 5-phosphatase (8):
- SalBow1G2171
- SalBow2G3347
- SalBow3G1621
- SalBow4G0500
- SalBow4G2394
- SalBow5G0316
- SalBow6G1779
- SalBow6G3250

Multi-process regulation > phosphatidylinositol and inositol phosphate system > degradation > 5-phosphatase activities > type-II inositol-polyphosphate 5-phosphatase (2):
SalBow3G3516, SalBow6G5470
